IMP biosynthesis via salvage pathway in Pseudaminobacter soli (ex Li et al. 2025)

Class: Purine metabolism. Proteins placed by automatic annotation (unreviewed entries).

Sub-pathway: IMP from hypoxanthine
Step 1 of 1: hypoxanthine phosphoribosyltransferase (EC 2.4.2.8). Genes: hpt (C7I85_17725, A0A2P7SAC2)
  IMP + diphosphate = hypoxanthine + 5-phospho-alpha-D-ribose 1-diphosphate [RHEA:17973]
  GMP + diphosphate = guanine + 5-phospho-alpha-D-ribose 1-diphosphate [RHEA:25424]
